Organism: Exiguobacterium sp. AT1b. Proteins placed by automatic annotation (unreviewed entries).

Sub-pathway: sn-glycerol 3-phosphate from glycerol
Step 1 of 1: glycerol kinase (EC 2.7.1.30). Genes: glpK (EAT1b_0887, C4L5K1)
  glycerol + ATP = sn-glycerol 3-phosphate + ADP + H(+) [RHEA:21644]

Sub-pathway: glycerone phosphate from sn-glycerol 3-phosphate (anaerobic route)
Step 1 of 1: glycerol-3-phosphate dehydrogenase (EC 1.1.5.3). Genes: EAT1b_1352 (C4KYW6)
  a quinone + sn-glycerol 3-phosphate = dihydroxyacetone phosphate + a quinol [RHEA:18977]

Pathway: glycerol degradation via glycerol kinase pathway (polyol metabolism) in Exiguobacterium sp. AT1b.
